RNA biosynthesis > organelle machinery > transcriptional regulation
Carpinus fangiana, MapMan bin assignment (PLAZA 5.0)

Identifier: 15.6.2
Parent bin: RNA biosynthesis > organelle machinery
Child terms with annotated genes: RNA biosynthesis > organelle machinery > transcriptional regulation > basal transcription factor (Sigma) (4); RNA biosynthesis > organelle machinery > transcriptional regulation > transcription factor (mTERF) (27)

RNA biosynthesis > organelle machinery > transcriptional regulation > basal transcription factor (Sigma) (4):
Cfa016364, Cfa022634, Cfa016111, Cfa003701

RNA biosynthesis > organelle machinery > transcriptional regulation > transcription factor (mTERF) (27):
- Cfa000736
- Cfa000971
- Cfa000972
- Cfa002738
- Cfa003426
- Cfa004974
- Cfa004997
- Cfa004998
- Cfa005000
- Cfa006080
- Cfa008532
- Cfa008965
- Cfa011093
- Cfa011104
- Cfa011106
- Cfa011108
- Cfa013622
- Cfa013999
- Cfa015733
- Cfa016161
- Cfa016905
- Cfa018186
- Cfa018219
- Cfa019269
- Cfa019356
- Cfa019546
- Cfa020229
